Organism: Physcomitrium patens
Source: MapMan bin assignment (MapMan store resource 542)

Component PYL/RCAR (7):
pp3c7_4410v3.1, pp3c26_15240v3.1, pp3c15_19950v3.1, pp3c9_19760v3.1, pp3c3_660v3.1, pp3c13_7110v3.1, pp3c7_26290v3.1

Regulatory phosphatase component (2):
pp3c11_18330v3.1, pp3c7_5390v3.1

MapMan bin: Phytohormone action > abscisic acid > perception and signalling > receptor activities > cytoplasm-localized receptor complex
Identifier: 11.1.2.1.1
Parent bin: Phytohormone action > abscisic acid > perception and signalling > receptor activities
Child terms with annotated genes: Phytohormone action > abscisic acid > perception and signalling > receptor activities > cytoplasm-localized receptor complex > receptor component PYL/RCAR (7); Phytohormone action > abscisic acid > perception and signalling > receptor activities > cytoplasm-localized receptor complex > regulatory phosphatase component (2)
